A KEGG organism pathway
Organism: Phocoenobacter skyensis (Prokaryotes > Bacteria > other Gammaproteobacteria > Phocoenobacter)
The steps and any description are KEGG's general ones. This genome's genes are matched to them by orthology.

## Reaction sequence 1
1) Oxaloacetate => Phosphoenolpyruvate. ATP + Oxaloacetate <=> ADP + Phosphoenolpyruvate + CO2 (R00341, EC 4.1.1.49). Catalysed by phosphoenolpyruvate carboxykinase (ATP): A6B44_03280.
2) Phosphoenolpyruvate <=> 2-Phospho-D-glycerate. 2-Phospho-D-glycerate <=> Phosphoenolpyruvate + H2O (R00658, EC 4.2.1.11). Catalysed by enolase 1/2/3: A6B44_01520.
3) 2-Phospho-D-glycerate <=> 3-Phospho-D-glycerate (R01518, EC 5.4.2.11). Catalysed by 2,3-bisphosphoglycerate-dependent phosphoglycerate mutase: gpmA (A6B44_06405).
4) 3-Phospho-D-glycerate <=> 3-Phospho-D-glyceroyl phosphate. ATP + 3-Phospho-D-glycerate <=> ADP + 3-Phospho-D-glyceroyl phosphate (R01512, EC 2.7.2.3). Catalysed by phosphoglycerate kinase: A6B44_08135.
5) 3-Phospho-D-glyceroyl phosphate <=> D-Glyceraldehyde 3-phosphate. D-Glyceraldehyde 3-phosphate + Orthophosphate + NAD+ <=> 3-Phospho-D-glyceroyl phosphate + NADH + H+ (R01061, EC 1.2.1.12). Catalysed by glyceraldehyde 3-phosphate dehydrogenase (phosphorylating): A6B44_06370.
6) D-Glyceraldehyde 3-phosphate <=> Glycerone phosphate (R01015, EC 5.3.1.1). Catalysed by triosephosphate isomerase (TIM): A6B44_10325.
7) Glycerone phosphate + D-Glyceraldehyde 3-phosphate <=> D-Fructose 1,6-bisphosphate. D-Fructose 1,6-bisphosphate <=> Glycerone phosphate + D-Glyceraldehyde 3-phosphate (R01068, EC 4.1.2.13). Catalysed by fructose-bisphosphate aldolase, class II: A6B44_08130.
8) D-Fructose 1,6-bisphosphate => D-Fructose 6-phosphate. D-Fructose 1,6-bisphosphate + H2O <=> D-Fructose 6-phosphate + Orthophosphate (R00762, EC 3.1.3.11). Catalysed by fructose-1,6-bisphosphatase I: A6B44_02460.

## Reaction sequence 2
1) Pyruvate + Thiamin diphosphate => 2-(alpha-Hydroxyethyl)thiamine diphosphate. Pyruvate + Thiamin diphosphate <=> 2-(alpha-Hydroxyethyl)thiamine diphosphate + CO2 (R00014, EC 1.2.4.1). Catalysed by pyruvate dehydrogenase E1 component: A6B44_00910.
2) 2-(alpha-Hydroxyethyl)thiamine diphosphate + Enzyme N6-(lipoyl)lysine <=> [Dihydrolipoyllysine-residue acetyltransferase] S-acetyldihydrolipoyllysine + Thiamin diphosphate (R03270, EC 1.2.4.1). Catalysed by pyruvate dehydrogenase E1 component: A6B44_00910.
3) [Dihydrolipoyllysine-residue acetyltransferase] S-acetyldihydrolipoyllysine <=> Acetyl-CoA + Enzyme N6-(dihydrolipoyl)lysine. Acetyl-CoA + Enzyme N6-(dihydrolipoyl)lysine <=> CoA + [Dihydrolipoyllysine-residue acetyltransferase] S-acetyldihydrolipoyllysine (R02569, EC 2.3.1.12). Catalysed by pyruvate dehydrogenase E2 component (dihydrolipoyllysine-residue acetyltransferase): A6B44_00915.
  Alternative to steps 1-3: Pyruvate => Acetyl-CoA. Pyruvate + CoA + NAD+ <=> Acetyl-CoA + CO2 + NADH + H+ (R00209, EC 1.2.1.104). Catalysed by pyruvate dehydrogenase E1 component: A6B44_00910; dihydrolipoyl dehydrogenase: A6B44_00920; pyruvate dehydrogenase E2 component (dihydrolipoyllysine-residue acetyltransferase): A6B44_00915.
4) Enzyme N6-(dihydrolipoyl)lysine <=> Enzyme N6-(lipoyl)lysine. Enzyme N6-(dihydrolipoyl)lysine + NAD+ <=> Enzyme N6-(lipoyl)lysine + NADH + H+ (R07618, EC 1.8.1.4). Catalysed by dihydrolipoyl dehydrogenase: A6B44_00920.

## Reaction sequence 3 (genes listed for only part of it)
1) alpha-D-Glucose => alpha-D-Glucose 6-phosphate. Reaction R01786 or R02189 or R09085. No gene is listed for this step.
2) alpha-D-Glucose 6-phosphate <=> D-Fructose 6-phosphate (R13199, EC 5.3.1.9). Catalysed by glucose-6-phosphate isomerase: A6B44_07830.
3) D-Fructose 6-phosphate => D-Fructose 1,6-bisphosphate. ATP + D-Fructose 6-phosphate <=> ADP + D-Fructose 1,6-bisphosphate (R00756, EC 2.7.1.11). Catalysed by 6-phosphofructokinase 1: A6B44_05825.
4) D-Fructose 1,6-bisphosphate <=> Glycerone phosphate + D-Glyceraldehyde 3-phosphate. Reaction R01068 (A6B44_08130), as in step 7 of reaction sequence 1.
5) Glycerone phosphate <=> D-Glyceraldehyde 3-phosphate. Reaction R01015 (A6B44_10325), as in step 6 of reaction sequence 1.
6) D-Glyceraldehyde 3-phosphate <=> 3-Phospho-D-glyceroyl phosphate. Reaction R01061 (A6B44_06370), as in step 5 of reaction sequence 1.
7) 3-Phospho-D-glyceroyl phosphate <=> 3-Phospho-D-glycerate. Reaction R01512 (A6B44_08135), as in step 4 of reaction sequence 1.
8) 3-Phospho-D-glycerate <=> 2-Phospho-D-glycerate. Reaction R01518 (gpmA), as in step 3 of reaction sequence 1.
9) 2-Phospho-D-glycerate <=> Phosphoenolpyruvate. Reaction R00658 (A6B44_01520), as in step 2 of reaction sequence 1.
10) Phosphoenolpyruvate => Pyruvate. ATP + Pyruvate <=> ADP + Phosphoenolpyruvate (R00200, EC 2.7.1.40). Catalysed by pyruvate kinase: A6B44_01545.

## Further reactions
  alpha-D-Glucose <=> beta-D-Glucose (R01602, EC 5.1.3.3). Catalysed by aldose 1-epimerase: A6B44_05400.
  alpha-D-Glucose 6-phosphate <=> beta-D-Glucose 6-phosphate (R02739, EC 5.1.3.15, 5.3.1.9). Catalysed by glucose-6-phosphate 1-epimerase: A6B44_07170; glucose-6-phosphate isomerase: A6B44_07830.
  alpha-D-Glucose 6-phosphate <=> beta-D-Fructose 6-phosphate (R02740, EC 5.3.1.9). Catalysed by glucose-6-phosphate isomerase: A6B44_07830.
  Acetaldehyde <=> Acetate. Acetaldehyde + NAD+ + H2O <=> Acetate + NADH + H+ (R00710, EC 1.2.1.3). Catalysed by aldehyde dehydrogenase (NAD+): A6B44_04695.
  D-Glucose => alpha-D-Glucose 6-phosphate. Protein N(pi)-phospho-L-histidine + D-Glucose <=> Protein histidine + alpha-D-Glucose 6-phosphate (R02738, EC 2.7.1.199). Catalysed by sugar PTS system EIIA component: A6B44_08175; glucose PTS system EIICB or EIICBA component: A6B44_04370.
  Salicin => Salicin 6-phosphate. Protein N(pi)-phospho-L-histidine + Salicin <=> Protein histidine + Salicin 6-phosphate (R04394, EC 2.7.1.-). Catalysed by sugar PTS system EIIA component: A6B44_08175.
  Salicin 6-phosphate => beta-D-Glucose 6-phosphate. Salicin 6-phosphate + H2O <=> Salicyl alcohol + beta-D-Glucose 6-phosphate (R05134, EC 3.2.1.86). Catalysed by 6-phospho-beta-glucosidase: A6B44_09205.
  Arbutin => Arbutin 6-phosphate. Protein N(pi)-phospho-L-histidine + Arbutin <=> Protein histidine + Arbutin 6-phosphate (R05132, EC 2.7.1.-). Catalysed by sugar PTS system EIIA component: A6B44_08175.
  Arbutin 6-phosphate => beta-D-Glucose 6-phosphate. Arbutin 6-phosphate + H2O <=> Hydroquinone + beta-D-Glucose 6-phosphate (R05133, EC 3.2.1.86). Catalysed by 6-phospho-beta-glucosidase: A6B44_09205.

## Compounds on the reference map, across all species
Pyruvate; Acetyl-CoA; D-Glucose; Acetate; Oxaloacetate; Thiamin diphosphate; Phosphoenolpyruvate; Acetaldehyde; D-Fructose 6-phosphate; D-Glucose 1-phosphate; Glycerone phosphate; D-Glyceraldehyde 3-phosphate; (S)-Lactate; 3-Phospho-D-glycerate; beta-D-Glucose; 3-Phospho-D-glyceroyl phosphate; alpha-D-Glucose; D-Fructose 1,6-bisphosphate; Ethanol; 2-Phospho-D-glycerate; alpha-D-Glucose 6-phosphate; 2,3-Bisphospho-D-glycerate; beta-D-Glucose 6-phosphate; Salicin; 2-(alpha-Hydroxyethyl)thiamine diphosphate; Arbutin; Arbutin 6-phosphate; Salicin 6-phosphate; Enzyme N6-(lipoyl)lysine; Enzyme N6-(dihydrolipoyl)lysine; [Dihydrolipoyllysine-residue acetyltransferase] S-acetyldihydrolipoyllysine

The pathway described above: Glycolysis / Gluconeogenesis - Phocoenobacter skyensis
KEGG pathway psky00010
Class: Metabolism > Carbohydrate metabolism

Glycolysis is the process of converting glucose into pyruvate and generating small amounts of ATP (energy) and NADH (reducing power). It is a central pathway that produces important precursor metabolites: six-carbon compounds of glucose-6P and fructose-6P and three-carbon compounds of glycerone-P, glyceraldehyde-3P, glycerate-3P, phosphoenolpyruvate, and pyruvate. Acetyl-CoA, another important precursor metabolite, is produced by oxidative decarboxylation of pyruvate. When the enzyme genes of this pathway are examined in completely sequenced genomes, the reaction steps of three-carbon compounds from glycerone-P to pyruvate form a conserved core module, which is found in almost all organisms and which sometimes contains operon structures in bacterial genomes. Gluconeogenesis is a synthesis pathway of glucose from noncarbohydrate precursors. It is essentially a reversal of glycolysis with minor variations of alternative paths.

## Modules complete in this genome
  Glycolysis, core module involving three-carbon compounds (M00002)
  Gluconeogenesis, oxaloacetate => fructose-6P (M00003)
  Pyruvate oxidation, pyruvate => acetyl-CoA (M00307)

## Related pathways
  Citrate cycle (TCA cycle); Pentose phosphate pathway; Starch and sucrose metabolism; Pyruvate metabolism; Propanoate metabolism; Carbon fixation by Calvin cycle
